Organism: Oryza alta
Source: MapMan bin assignment (PLAZA 5.0)

Genes assigned to this bin (4):
GWHGAZTO012971, GWHGAZTO033693, GWHGAZTO064991, GWHGAZTO082691

MapMan bin: Protein biosynthesis > organelle machinery > translation termination > peptide chain release factor (PrfA)
Identifier: 17.7.5.1
Parent bin: Protein biosynthesis > organelle machinery > translation termination
